AGORA2 Alistipes onderdonkii ERR2230093: Lipopolysaccharide biosynthesis
Organism: Alistipes onderdonkii ERR2230093
30 reactions and 12 genes.

1. 3-deoxy-D-manno-octulosonic-acid 8-phosphate synthease, reversible (KDOPSr), EC 2.5.1.55
   D-Arabinose 5-phosphate + Water + Phosphoenolpyruvate <-> 3-Deoxy-D-manno-octulosonate 8-phosphate + hydrogenphosphate  (cytosol)
   Genes: ERR2230093.contigs.RAST.CDS.2965

2. 3-deoxy-manno-octulosonate-8-phosphatase (KDOPP), EC 3.1.3.45
   Water + 3-Deoxy-D-manno-octulosonate 8-phosphate -> 3-Deoxy-D-manno-2-octulosonate + hydrogenphosphate  (cytosol)
   Genes: ERR2230093.contigs.RAST.CDS.831

3. 3-deoxy-manno-octulosonate cytidylyltransferase (KDOCT2), EC 2.7.7.38
   CTP + 3-Deoxy-D-manno-2-octulosonate -> CMP-3-deoxy-D-manno-octulosonate + Diphosphate  (cytosol)
   Genes: ERR2230093.contigs.RAST.CDS.2964

4. 3-deoxy-D-manno-octulosonic acid transferase (CDOSKT), EC 2.4.99.13
   CMP-3-deoxy-D-manno-octulosonate + KDO-lipid IV(A) <-> CMP + proton + KDO(2)-lipid IV(A)  (cytosol)
   Genes: ERR2230093.contigs.RAST.CDS.934

5. Endotoxin Synthesis (lauroyl transferase) (EDTXS1), EC 2.3.1.-
   Dodecanoyl-ACP (n-C12:0ACP) + KDO(2)-lipid IV(A) -> acyl carrier protein + KDO(2)-lipid IV(A) with laurate  (cytosol)
   Genes: ERR2230093.contigs.RAST.CDS.383

6. Endotoxin Synthesis (myristoyl transferase) (EDTXS2), EC 2.3.1.-
   KDO(2)-lipid IV(A) with laurate + Myristoyl-ACP (n-C14:0ACP) -> acyl carrier protein + KDO(2)-lipid (A)  (cytosol)

7. heptosyltransferase I (LPS core synthesis) (HEPT1), EC 2.4.1.-
   ADP-L-glycero-D-manno-heptose + KDO(2)-lipid (A) -> ADP + proton + heptosyl-kdo2-lipidA  (cytosol)

8. heptosyltransferase II (LPS core synthesis) (HEPT2), EC 2.4.1.-
   ADP-L-glycero-D-manno-heptose + heptosyl-kdo2-lipidA -> ADP + proton + heptosyl-heptosyl-kdo2-lipidA  (cytosol)

9. LPS heptose kinase I (LPS core synthesis) (HEPK1), EC 2.7.1.166
   ATP + heptosyl-heptosyl-kdo2-lipidA -> ADP + proton + phospho-heptosyl-heptosyl-kdo2-lipidA  (cytosol)

10. heptosyltransferase III (LPS core synthesis) (HEPT3), EC 2.4.1.-
   ADP-L-glycero-D-manno-heptose + phospho-heptosyl-heptosyl-kdo2-lipidA -> ADP + proton + heptosyl-phospho-heptosyl-heptosyl-kdo2-lipidA  (cytosol)

11. LPS heptose kinase II (LPS core synthesis) (HEPK2), EC 2.7.1.167
   ATP + heptosyl-phospho-heptosyl-heptosyl-kdo2-lipidA -> ADP + proton + phospho-heptosyl-phospho-heptosyl-heptosyl-kdo2-lipidA  (cytosol)

12. 3-deoxy-D-manno-octulosonic acid transferase III (LPS core biosynthesis) (MOAT3C), EC 2.4.99.12
   CMP-3-deoxy-D-manno-octulosonate + phospho-heptosyl-phospho-heptosyl-heptosyl-kdo2-lipidA -> CMP + proton + kdo-phospho-heptosyl-phospho-heptosyl-heptosyl-kdo2-lipidA  (cytosol)

13. rhamnosyltransferase I (LPS core biosynthesis) (RHAT1), EC 2.4.1.-
   dTDP-L-rhamnose + kdo-phospho-heptosyl-phospho-heptosyl-heptosyl-kdo2-lipidA -> dTDP + proton + inner core oligosaccharide lipid A (E coli)  (cytosol)

14. glucosyltransferase I (LPS core synthesis) (GLCTR1), EC 2.4.1.-
   inner core oligosaccharide lipid A (E coli) + UDPglucose -> glucosyl-inner core oligosaccharide lipid A + proton + UDP  (cytosol)

15. galactosyltransferase I (LPS core synthesis) (GALT1), EC 2.4.1.-
   glucosyl-inner core oligosaccharide lipid A + UDPglucose -> galactosyl-glucosyl-inner core oligosaccharide lipid A + proton + UDP  (cytosol)

16. glucosyltransferase II (LPS core synthesis) (GLCTR2), EC 2.4.1.-
   galactosyl-glucosyl-inner core oligosaccharide lipid A + UDPglucose -> glucosyl-galactosyl-glucosyl-inner core oligosaccharide lipid A + proton + UDP  (cytosol)

17. glucosyltransferase III (LPS core synthesis) (GLCTR3), EC 2.4.1.-
   glucosyl-galactosyl-glucosyl-inner core oligosaccharide lipid A + UDPglucose -> glucosyl-glucosyl-galactosyl-glucosyl-inner core oligosaccharide lipid A + proton + UDP  (cytosol)

18. heptosyltransferase IV (LPS core synthesis) (HEPT4), EC 2.4.1.56
   ADP-L-glycero-D-manno-heptose + glucosyl-glucosyl-galactosyl-glucosyl-inner core oligosaccharide lipid A -> ADP + core oligosaccharide lipid A + proton  (cytosol)

19. 3-deoxy-D-manno-octulosonic acid transferase (MOAT), EC 2.4.99.12
   CMP-3-deoxy-D-manno-octulosonate + 2,3,23-Tetrakis(beta-hydroxymyristoyl)-D-glucosaminyl-1,6-beta-D-glucosamine 1,4-bisphosphate -> CMP + proton + KDO-lipid IV(A)  (cytosol)
   Genes: ERR2230093.contigs.RAST.CDS.934

20. sedoheptulose 7-phosphate isomerase (reversible) (S7PIr), EC 5.3.1.-
   Sedoheptulose 7-phosphate <-> D-Glycero-D-manno-heptose 7-phosphate  (cytosol)

21. D-glycero-D-manno-heptose 7-phosphate kinase (GMHEPK), EC 2.7.1.167, 2.7.7.70
   ATP + D-Glycero-D-manno-heptose 7-phosphate -> ADP + D-Glycero-D-manno-heptose 1,7-bisphosphate + proton  (cytosol)

22. D-glycero-D-manno-heptose 1,7-bisphosphate phosphatase (GMHEPPA), EC 3.1.3.82, 3.1.3.83
   D-Glycero-D-manno-heptose 1,7-bisphosphate + Water -> D-Glycero-D-manno-heptose 1-phosphate + hydrogenphosphate  (cytosol)

23. D-glycero-D-manno-hepose 1-phosphate adenyltransferase (GMHEPAT), EC 2.7.1.167, 2.7.7.70
   ATP + D-Glycero-D-manno-heptose 1-phosphate + proton -> ADP-D-glycero-D-manno-heptose + Diphosphate  (cytosol)

24. ADP-D-glycero-D-manno-heptose epimerase (AGMHE), EC 5.1.3.20
   ADP-D-glycero-D-manno-heptose -> ADP-L-glycero-D-manno-heptose  (cytosol)

25. dTDP-4-dehydrorhamnose reductase, reversible (TDPDRRr), EC 1.1.1.133
   dTDP-4-dehydro-6-deoxy-L-mannose(2-) + proton + Nicotinamide adenine dinucleotide phosphate - reduced <-> dTDP-L-rhamnose + Nicotinamide adenine dinucleotide phosphate  (cytosol)
   Genes: ERR2230093.contigs.RAST.CDS.2613 or ERR2230093.contigs.RAST.CDS.117 or ERR2230093.contigs.RAST.CDS.1626

26. UDP-3-O-acetylglucosamine deacetylase (UHGADA), EC 3.5.1.108
   Water + UDP-3-O-(3-hydroxytetradecanoyl)-N-acetylglucosamine -> Acetate + UDP-3-O-(3-hydroxytetradecanoyl)-D-glucosamine  (cytosol)

27. UDP-3-O-(3-hydroxymyristoyl)glucosamine acyltransferase (U23GAAT), EC 2.3.1.191
   (R)-3-Hydroxytetradecanoyl-[acyl-carrier protein] + UDP-3-O-(3-hydroxytetradecanoyl)-D-glucosamine -> acyl carrier protein + proton + UDP-2,3-bis(3-hydroxytetradecanoyl)glucosamine  (cytosol)
   Genes: ERR2230093.contigs.RAST.CDS.2457

28. Lipid A disaccaride synthase (LPADSS), EC 2.4.1.182
   2,3-Bis(3-hydroxytetradecanoyl)-beta-D-glucosaminyl 1-phosphate + UDP-2,3-bis(3-hydroxytetradecanoyl)glucosamine -> proton + Lipid A Disaccharide + UDP  (cytosol)
   Genes: ERR2230093.contigs.RAST.CDS.1835

29. Tetraacyldisaccharide 4kinase (TDSK), EC 2.7.1.130
   ATP + Lipid A Disaccharide -> ADP + proton + 2,3,23-Tetrakis(beta-hydroxymyristoyl)-D-glucosaminyl-1,6-beta-D-glucosamine 1,4-bisphosphate  (cytosol)
   Genes: ERR2230093.contigs.RAST.CDS.2994

30. UDP-sugar hydrolase (USHD), EC 3.6.1.45
   Water + UDP-2,3-bis(3-hydroxytetradecanoyl)glucosamine -> 2 proton + 2,3-Bis(3-hydroxytetradecanoyl)-beta-D-glucosaminyl 1-phosphate + UMP  (cytosol)
   Genes: ERR2230093.contigs.RAST.CDS.2742